Pathway: Sulfur metabolism - Bos javanicus (banteng)
KEGG pathway bjv00920
Organism: Bos javanicus (banteng) (Eukaryotes > Animals > Mammals > Artiodactyla)
Derived from the reference map by orthology, which does not show that the pathway is active here.
Only part of this genome's gene assignments is listed here.
Class: Metabolism > Energy metabolism

[Reactions]
  3'-Phosphoadenylyl sulfate => Adenylyl sulfate. 3'-Phosphoadenylyl sulfate + H2O <=> Adenylyl sulfate + Orthophosphate (R00508, EC 3.1.3.7). Catalysed by 3'(2'), 5'-bisphosphate nucleotidase: BPNT1 (133227596); Golgi-resident PAP phosphatase: BPNT2 (133260444).
  Sulfite => Sulfate. Sulfite + Oxygen + H2O <=> Sulfate + Hydrogen peroxide (R00533, EC 1.8.3.1). Catalysed by sulfite oxidase: SUOX (133247726).
  Hydrogen sulfide => S-Sulfanylglutathione. Hydrogen sulfide + Glutathione + Quinone <=> S-Sulfanylglutathione + Hydroquinone (R11929, EC 1.8.5.8). Catalysed by eukaryotic sulfide quinone oxidoreductase: SQOR (133254700).
